Organism: Oryza sativa ssp. japonica
Source: MapMan bin assignment (PLAZA 5.0)

Phosphatase component Ssu72 (1):
LOC4351607

Component CPSF100/Ydh1 (1):
LOC4347905

Nuclease component CPSF73-I (1):
LOC4334816

Nuclease component CPSF73-II (1):
- LOC4346985

Component CPSF30/Yth1 (1):
- LOC4341840 (zinc finger CCCH domain-containing protein 45-like)

Component Fip1 (1):
- Os03g0725100

Ubiquitin ligase component PQT3/MPE1 (1):
- LOC4348695 (E3 ubiquitin ligase PQT3-like)

Component Symplekin/Pta1 (2):
- LOC4323885 (uncharacterized LOC4323885)
- LOC4344390 (uncharacterized LOC4344390)

MapMan bin: RNA processing > RNA 3'-end processing > mRNA polyadenylation > Cleavage and Polyadenylation Specificity Factor (CPSF) complex
Identifier: 16.3.1.2
Parent bin: RNA processing > RNA 3'-end processing > mRNA polyadenylation
Child terms with annotated genes: RNA processing > RNA 3'-end processing > mRNA polyadenylation > Cleavage and Polyadenylation Specificity Factor (CPSF) complex > phosphatase component Ssu72 (1); RNA processing > RNA 3'-end processing > mRNA polyadenylation > Cleavage and Polyadenylation Specificity Factor (CPSF) complex > component CPSF100/Ydh1 (1); RNA processing > RNA 3'-end processing > mRNA polyadenylation > Cleavage and Polyadenylation Specificity Factor (CPSF) complex > nuclease component CPSF73-I (1); RNA processing > RNA 3'-end processing > mRNA polyadenylation > Cleavage and Polyadenylation Specificity Factor (CPSF) complex > nuclease component CPSF73-II (1); RNA processing > RNA 3'-end processing > mRNA polyadenylation > Cleavage and Polyadenylation Specificity Factor (CPSF) complex > component CPSF30/Yth1 (1); RNA processing > RNA 3'-end processing > mRNA polyadenylation > Cleavage and Polyadenylation Specificity Factor (CPSF) complex > component Fip1 (1); RNA processing > RNA 3'-end processing > mRNA polyadenylation > Cleavage and Polyadenylation Specificity Factor (CPSF) complex > ubiquitin ligase component PQT3/MPE1 (1); RNA processing > RNA 3'-end processing > mRNA polyadenylation > Cleavage and Polyadenylation Specificity Factor (CPSF) complex > component Symplekin/Pta1 (2)
